A KEGG organism pathway
Organism: Methylovorus sp. MP688 (Prokaryotes > Bacteria > Betaproteobacteria > Methylovorus)
Genes are placed on KEGG's reference pathway by orthology. The organism may not use every step.

Reactions
* D-Glucose 1-phosphate => dTDP-glucose. dTTP + D-Glucose 1-phosphate <=> Diphosphate + dTDP-glucose (R02328, EC 2.7.7.24). Catalysed by glucose-1-phosphate thymidylyltransferase: rfbA (MPQ_1521).
* dTDP-glucose => dTDP-4-oxo-6-deoxy-D-glucose. dTDP-glucose <=> dTDP-4-oxo-6-deoxy-D-glucose + H2O (R06513, EC 4.2.1.46). Catalysed by dTDP-glucose 4,6-dehydratase: rfbB (MPQ_1522).

Compounds on the reference map, across all species
D-Glucose 1-phosphate; dTDP-glucose; dTDP-4-amino-4,6-dideoxy-D-glucose; Acarbose; dTDP-4-oxo-6-deoxy-D-glucose; Validamycin A; 2-epi-5-epi-Valiolone; 2-epi-5-epi-Valiolone 7-phosphate; 5-epi-Valiolone 7-phosphate; 5-epi-Valiolone; 2-Keto-5-epi-valiolone; Valienone; Valienone 7-phosphate; Salbostatin; Cetoniacytone A; Validoxylamine A; alpha-D-Sedoheptulopyranose 7-phosphate; Acarbose 7IV-phosphate; 5-epi-Valiolol 7-phosphate; 1-epi-Valienol 7-phosphate; 1,7-Diphospho-1-epi-valienol; NDP-1-epi-valienol 7-phosphate; dTDP-acarviose-7-phosphate; 1-epi-Valienol 1-phosphate; NDP-1-epi-valienol; Salbostatin 6'-phosphate; Validamine 7-phosphate; Validone 7-phosphate; Validoxylamine A 7'-phosphate; 2-Amino-5-epi-valiolone; 2-Aminovalienone; Cetoniacytone B; Validamycin B; Valienol 1-phosphate; GDP-valienol; Valienol 7-phosphate

The pathway described above: Acarbose and validamycin biosynthesis - Methylovorus sp. MP688
KEGG pathway mep00525
Class: Metabolism > Biosynthesis of other secondary metabolites

Related pathways
* Pentose phosphate pathway; Amino sugar and nucleotide sugar metabolism
